# Lactobacillus acidophilus SLAM_LAA02

Carbohydrate-active enzymes of this genome, by CAZy family (locus or protein name [GenBank protein]).
Taxonomy ID: 1579
Lineage: cellular organisms; Bacteria; Bacillati; Bacillota; Bacilli; Lactobacillales; Lactobacillaceae; Lactobacillus
Glycoside Hydrolases (GH) in 39 proteins; GlycosylTransferases (GT) in 26 proteins; Carbohydrate Esterases (CE) in 1 proteins; Carbohydrate-Binding Modules (CBM) in 5 proteins

GH1 (8): ACSLGP_08355 [XXP62899.1]; ACSLGP_06715 [XXP62599.1]; ACSLGP_01075 [XXP63337.1]; ACSLGP_03720 [XXP63795.1]; ACSLGP_04445 [XXP63926.1]; ACSLGP_04480 [XXP63932.1]; ACSLGP_04500 [XXP63936.1]; ACSLGP_07700 [XXP62783.1]
GH2 (1): ACSLGP_07190 [XXP62687.1]
GH4 (1): ACSLGP_08275 [XXP62884.1]
GH8 (1): ACSLGP_00520 [XXP63232.1]
GH13 (6): ACSLGP_05100 (TreC) [XXP64052.1]; ACSLGP_03535 [XXP63760.1]; ACSLGP_02640 (GtfA) [XXP63598.1]; ACSLGP_09120 [XXP63042.1]; ACSLGP_07065 (GtfA) [XXP62664.1]; ACSLGP_01270 [XXP63374.1]
GH25 (3): ACSLGP_09340 [XXP63082.1]; ACSLGP_05695 [XXP62406.1]; ACSLGP_03195 [XXP63694.1]
GH31 (3): ACSLGP_08835 [XXP62988.1]; ACSLGP_00695 [XXP63266.1]; ACSLGP_06710 (YicI) [XXP62598.1]
GH32 (2): ACSLGP_02630 [XXP63596.1]; ACSLGP_01975 [XXP63508.1]
GH36 (1): ACSLGP_07070 [XXP62665.1]
GH42 (2): ACSLGP_07170 [XXP62683.1]; ACSLGP_06705 [XXP62597.1]
GH65 (1): ACSLGP_09110 [XXP63040.1]
GH73 (2): ACSLGP_00840 (AcmB) [XXP63294.1]; ACSLGP_02745 [XXP63614.1]
GH78 (1): ACSLGP_07220 [XXP62693.1]
GH140 (1): ACSLGP_07255 [XXP62700.1]
GH170 (3): ACSLGP_08340 [XXP62896.1]; ACSLGP_09235 [XXP63062.1]; ACSLGP_06145 [XXP62491.1]
GT2 (7): ACSLGP_06960 [XXP62646.1]; ACSLGP_00515 [XXP63231.1]; ACSLGP_08480 [XXP62922.1]; ACSLGP_08465 [XXP62919.1]; ACSLGP_06345 [XXP62531.1]; ACSLGP_00600 [XXP63247.1]; ACSLGP_00825 [XXP63291.1]
GT4 (5): ACSLGP_08470 (fragment) [XXP62920.1]; ACSLGP_05105 (fragment) [XXP64078.1]; ACSLGP_02700 [XXP63606.1]; ACSLGP_02345 [XXP63548.1]; ACSLGP_02340 [XXP63547.1]
GT5 (1): ACSLGP_03525 (GlgA) [XXP63758.1]
GT8 (3): ACSLGP_00355 [XXP63202.1]; ACSLGP_00345 [XXP63200.1]; ACSLGP_00350 [XXP63201.1]
GT26 (1): ACSLGP_02695 [XXP63605.1]
GT28 (1): ACSLGP_04130 (MurG) [XXP63868.1]
GT32 (1): ACSLGP_02730 [XXP63612.1]
GT35 (1): ACSLGP_03530 [XXP63759.1]
GT51 (2): ACSLGP_05790 [XXP62424.1]; ACSLGP_07790 [XXP62800.1]
GT111 (1): ACSLGP_08485 [XXP62923.1]
GT119 (2): ACSLGP_04250 [XXP63891.1]; ACSLGP_04000 [XXP63842.1]
GT131 (1): ACSLGP_08460 [XXP62918.1]
CE9 (1): ACSLGP_00700 (NagA) [XXP63267.1]
CBM34+GH13 (1): ACSLGP_09115 [XXP63041.1]
CBM41+CBM48+GH13 (1): ACSLGP_08375 (PulA) [XXP62903.1]
CBM48+GH13 (1): ACSLGP_03510 (GlgB) [XXP63755.1]
CBM50 (1): ACSLGP_04870 [XXP64006.1]